One subsystem of EMBL GEMs Spirosoma endophyticum DSM 26130, a genome-scale metabolic model of Spirosoma endophyticum DSM 26130: 13 reactions and 19 genes.
The model file names no subsystems; reactions are grouped by the subsystem or pathway that their identifiers have in BiGG, VMH, KEGG or MetaCyc, so a group may be only a fragment of its pathway.

1. Alanyl aminopeptidase (cys-gly), EC 3.4.13.18
   Cys-Gly + H2O => L-Cysteine + Glycine  (cytosol)
   Genes: WP_093823403.1 or WP_093830559.1 or WP_093832179.1

2. Cysteine synthase  Thiosulfate, EC 2.5.1.47, 2.5.1.49, 4.2.99.8
   O-Acetyl-L-serine + Reduced thioredoxin + Thiosulfate <=> Acetate + L-Cysteine + H+ + Sulfite + Oxidized thioredoxin  (cytosol)
   Genes: WP_093825025.1

3. Cysteine Desulfhydrase, EC 4.4.1.8
   L-Cysteine + H2O => Hydrogen sulfide + Ammonium + Pyruvate  (cytosol)
   Genes: WP_093822729.1 or WP_093823490.1 or WP_093829979.1

4. Cysteine synthase, EC 2.5.1.65
   O-Acetyl-L-serine + Hydrogen sulfide => Acetate + L-Cysteine + H+  (cytosol)
   Genes: WP_093825025.1 or WP_093827615.1 or WP_093829078.1

5. Cysteine transaminase, EC 2.6.1.3
   2-Oxoglutarate + L-Cysteine <=> L-Glutamate + Mercaptopyruvate  (cytosol)
   Genes: WP_093830247.1

6. Cysteine synthase, EC 2.5.1.47, 2.5.1.65
   O-Acetyl-L-serine + Hydrogen sulfide => Acetate + L-Cysteine  (cytosol)
   Genes: WP_093825025.1

7. Sulfite reductase  NADPH2, EC 1.8.1.2
   5 H+ + 3 NADPH + Sulfite => 3 H2O + Hydrogen sulfide + 3 NADP+  (cytosol)
   Genes: WP_093823034.1

8. Sulfate adenyltransferase, EC 2.7.7.4
   ATP + GTP + H2O + Sulfate => Adenosine 5'-phosphosulfate + GDP + Phosphate + Diphosphate  (cytosol)
   Genes: WP_093832234.1 or (WP_093822732.1 and WP_093822733.1)

9. Adenylyl-sulfate kinase, EC 2.7.1.25
   Adenosine 5'-phosphosulfate + ATP => ADP + H+ + 3'-Phosphoadenylyl sulfate  (cytosol)
   Genes: WP_093833939.1 or (WP_093822732.1 and WP_093822733.1)

10. Phosphoadenylyl-sulfate reductase (thioredoxin), EC 1.8.4.8
   3'-Phosphoadenylyl sulfate + Reduced thioredoxin => 2 H+ + Adenosine 3',5'-bisphosphate + Sulfite + Oxidized thioredoxin  (cytosol)
   Genes: WP_093827165.1 or WP_093830485.1

11. 3',5'-bisphosphate nucleotidase, EC 3.1.3.7
   H2O + Adenosine 3',5'-bisphosphate => AMP + Phosphate  (cytosol)
   Genes: WP_093833287.1

12. Serine O-acetyltransferase, EC 2.3.1.30
   Acetyl-CoA + L-Serine <=> O-Acetyl-L-serine + CoA  (cytosol)
   Genes: WP_093825030.1

13. O-acetyl-L-serine sulfhydrylase, EC 2.5.1.47
   O-Acetyl-L-serine + Thiosulfate => Acetate + S-Sulfo-L-cysteine  (cytosol)
   Genes: WP_093825025.1 or WP_093827615.1

Genes: WP_093833939.1, WP_093822732.1, WP_093822733.1, WP_093825025.1, WP_093823403.1, WP_093830559.1, WP_093832179.1, WP_093833287.1, WP_093822729.1, WP_093823490.1, WP_093829979.1, WP_093827615.1, WP_093829078.1, WP_093830247.1, WP_093827165.1, WP_093830485.1, WP_093832234.1, WP_093825030.1, WP_093823034.1

Subsystem: Cysteine Metabolism